LPS lipid A biosynthesis in Pseudoroseomonas cervicalis ATCC 49957

Class: Bacterial outer membrane biogenesis. Proteins placed by automatic annotation (unreviewed entries).

Member: glucosamine-1-phosphate N-acetyltransferase (EC 2.3.1.157); UDP-N-acetylglucosamine diphosphorylase (EC 2.7.7.23). Genes: glmU (HMPREF0731_1160, D5RJA0)
  alpha-D-glucosamine 1-phosphate + acetyl-CoA = N-acetyl-alpha-D-glucosamine 1-phosphate + CoA + H(+) [RHEA:13725]
  N-acetyl-alpha-D-glucosamine 1-phosphate + UTP + H(+) = UDP-N-acetyl-alpha-D-glucosamine + diphosphate [RHEA:13509]
Member: lipid-A-disaccharide synthase (EC 2.4.1.182). Genes: lpxB (HMPREF0731_3870, D5RS08)
  a lipid X + a UDP-2-N,3-O-bis[(3R)-3-hydroxyacyl]-alpha-D-glucosamine = a lipid A disaccharide + UDP + H(+) [RHEA:67828]
